(S)-allantoin degradation in Phyllobacterium zundukense

Class: Nitrogen metabolism. Proteins placed by automatic annotation (unreviewed entries).

Sub-pathway: (S)-ureidoglycolate from allantoate (aminidohydrolase route)
Step 1 of 1: allantoicase (EC 3.5.3.4). Genes: alc (B5P45_29150, A0A2N9VPN2), alc (B5P45_25355, A0A2N9VS82)
  allantoate + H2O = (S)-ureidoglycolate + urea [RHEA:11016]

Not placed at a step:
Member: ureidoglycolate lyase (EC 4.3.2.3). Genes: allA (B5P45_29145, A0A2N9VPN1), allA (B5P45_23410, A0A2N9VR87)
  (S)-ureidoglycolate = urea + glyoxylate [RHEA:11304]
